Organism: Myotis lucifugus. Proteins placed by automatic annotation (unreviewed entries).

Member: glycine hydroxymethyltransferase (EC 2.1.2.1). Genes: SHMT1 (G1NSV7), SHMT2 (G1P3L6)
  (6R)-5,10-methylene-5,6,7,8-tetrahydrofolate + glycine + H2O = (6S)-5,6,7,8-tetrahydrofolate + L-serine [RHEA:15481]
Member: methylenetetrahydrofolate reductase (NADPH) (EC 1.5.1.53); methylenetetrahydrofolate reductase [NAD(P)H] (EC 1.5.1.20). Genes: MTHFR (G1PJ01)
  (6S)-5-methyl-5,6,7,8-tetrahydrofolate + NADP(+) = (6R)-5,10-methylene-5,6,7,8-tetrahydrofolate + NADPH + H(+) [RHEA:19817]
Member: methenyltetrahydrofolate cyclohydrolase (EC 3.5.4.9); formate--tetrahydrofolate ligase (EC 6.3.4.3). Genes: MTHFD1 (G1PUV4)
  (6R)-5,10-methenyltetrahydrofolate + H2O = (6R)-10-formyltetrahydrofolate + H(+) [RHEA:23700]
  (6S)-5,6,7,8-tetrahydrofolate + formate + ATP = (6R)-10-formyltetrahydrofolate + ADP + phosphate [RHEA:20221]
Other members. Genes: ENSMLUG00000005296.2 (G1P4F3)

Pathway: tetrahydrofolate interconversion (one-carbon metabolism) in Myotis lucifugus.
